Streptomycin biosynthesis - Thermoanaerobacterium thermosaccharolyticum DSM 571
KEGG pathway ttm00521
Organism: Thermoanaerobacterium thermosaccharolyticum DSM 571 (Prokaryotes > Bacteria > Clostridia > Thermoanaerobacterium)
The steps and any description are KEGG's general ones. This genome's genes are matched to them by orthology.
Class: Metabolism > Biosynthesis of other secondary metabolites

Streptomycin is an aminocyclitol-aminoglycoside antibiotic produced by Streptomyces griseus. Streptomycin consists of aminocyclitol (streptidine), 6-deoxyhexose (streptose), and N-methyl-L-glucosamine moieties, which are formed by independent biosynthetic pathways. All of the moieties are derived from D-glucose. The streptidine moiety is synthesized via myo-inositol, which is then oxidized at C-1 and transaminated to give scyllo-inosamine. After phosphorylation, the compound is transamidinated by arginine. The same procedure is repeated at the C-3 position. The streptose moiety is made from D-glucose via a dTDP-glucose pathway. The exact biosynthetic route for the N-methyl-L-glucosamine moiety is unknown, though the biosynthetic gene cluster have been proposed.

Reactions:
D-Glucose 1-phosphate <=> D-Glucose 6-phosphate (R08639, EC 5.4.2.2). Catalysed by phosphomannomutase / phosphoglucomutase: Tthe_1016.
D-Glucose => D-Glucose 6-phosphate. ATP + D-Glucose <=> ADP + D-Glucose 6-phosphate (R00299, EC 2.7.1.2). Catalysed by glucokinase: Tthe_0072, Tthe_0638.

Compounds on the reference map, across all species:
D-Glucose; D-Glucose 6-phosphate; D-Glucose 1-phosphate; myo-Inositol; Streptomycin; dTDP-4-dehydro-beta-L-rhamnose; 2,4,6/3,5-Pentahydroxycyclohexanone; dTDP-glucose; Streptidine 6-phosphate; Streptomycin 6-phosphate; 1-Amino-1-deoxy-scyllo-inositol; Dihydrostreptomycin 6-phosphate; 1-Amino-1-deoxy-scyllo-inositol 4-phosphate; 1-Guanidino-1-deoxy-scyllo-inositol 4-phosphate; 1D-1-Guanidino-3-amino-1,3-dideoxy-scyllo-inositol; dTDP-L-rhamnose; dTDP-L-dihydrostreptose; 1D-myo-Inositol 3-phosphate; 1-Guanidino-1-deoxy-scyllo-inositol; 1D-1-Guanidino-1-deoxy-3-dehydro-scyllo-inositol; O-(1->4)-alpha-L-Dihydrostreptosyl-streptidine 6-phosphate; NDP-N-methyl-L-glucosamine; N1-Amidinostreptamine 6-phosphate; dTDP-4-oxo-6-deoxy-D-glucose
